Organism: Rhodocytophaga rosea. Proteins placed by automatic annotation (unreviewed entries).

Sub-pathway: sn-glycerol 3-phosphate from glycerol
Step 1 of 1: glycerol kinase (EC 2.7.1.30). Genes: glpK (GXP67_11095, A0A6C0GUR9)
  glycerol + ATP = sn-glycerol 3-phosphate + ADP + H(+) [RHEA:21644]

Pathway: glycerol degradation via glycerol kinase pathway (polyol metabolism) in Rhodocytophaga rosea.
